L-threonine biosynthesis in Alternaria arborescens

Class: Amino-acid biosynthesis. Proteins placed by automatic annotation (unreviewed entries).

Sub-pathway: L-threonine from L-aspartate
Step 2 of 5: aspartate-semialdehyde dehydrogenase (EC 1.2.1.11). Genes: AA0113_g3388 (A0A4Q4SIR0)
  L-aspartate 4-semialdehyde + phosphate + NADP(+) = 4-phospho-L-aspartate + NADPH + H(+) [RHEA:24284]
Step 3 of 5: homoserine dehydrogenase (EC 1.1.1.3). Genes: AA0113_g5446 (A0A4Q4S527)
  L-homoserine + NADP(+) = L-aspartate 4-semialdehyde + NADPH + H(+) [RHEA:15761]
Step 4 of 5: homoserine kinase (EC 2.7.1.39). Genes: AA0113_g2968 (A0A4Q4SIW4)
  L-homoserine + ATP = O-phospho-L-homoserine + ADP + H(+) [RHEA:13985]
Step 5 of 5: threonine synthase (EC 4.2.3.1). Genes: AA0113_g1287 (A0A4V1X840)
  O-phospho-L-homoserine + H2O = L-threonine + phosphate [RHEA:10840]
